# Sulfur metabolism - Shewanella khirikhana
KEGG pathway skh00920
Organism: Shewanella khirikhana (Prokaryotes > Bacteria > other Gammaproteobacteria > Shewanella)
Projected from a reference pathway through KEGG orthologs, so not all of it need apply to this organism.
Class: Metabolism > Energy metabolism

## Assimilatory sulfate reduction, sulfate => H2S (module M00176, complete in this genome)
(1) Sulfate <=> Adenylyl sulfate. ATP + Sulfate <=> Diphosphate + Adenylyl sulfate (R00529, EC 2.7.7.4). Catalysed by sulfate adenylyltransferase subunit 1: cysN (STH12_02766); sulfate adenylyltransferase subunit 2: cysD (STH12_02767).
(2) Adenylyl sulfate => 3'-Phosphoadenylyl sulfate. ATP + Adenylyl sulfate <=> ADP + 3'-Phosphoadenylyl sulfate (R00509, EC 2.7.1.25). Catalysed by adenylylsulfate kinase: cysC (STH12_02764).
(3) 3'-Phosphoadenylyl sulfate => Sulfite. Thioredoxin + 3'-Phosphoadenylyl sulfate <=> Thioredoxin disulfide + Sulfite + Adenosine 3',5'-bisphosphate (R02021, EC 1.8.4.8). Catalysed by phosphoadenosine phosphosulfate reductase: cysH (STH12_02716).
(4) Sulfite <=> Hydrogen sulfide. Hydrogen sulfide + 3 NADP+ + 3 H2O <=> Sulfite + 3 NADPH + 3 H+ (R00858, EC 1.8.1.2). Catalysed by sulfite reductase (NADPH) flavoprotein alpha-component: cysJ_2 (STH12_02718); sulfite reductase (NADPH) hemoprotein beta-component: cysI (STH12_02717).

## Cysteine biosynthesis, serine => cysteine (module M00021, complete in this genome)
(1) L-Serine => O-Acetyl-L-serine. L-Serine + Acetyl-CoA <=> O-Acetyl-L-serine + CoA (R00586, EC 2.3.1.30). Catalysed by serine O-acetyltransferase: cysE (STH12_00860).
(2) O-Acetyl-L-serine + Hydrogen sulfide => L-Cysteine. O-Acetyl-L-serine + Hydrogen sulfide <=> L-Cysteine + Acetate (R00897, EC 2.5.1.47). Catalysed by cysteine synthase: cysK (STH12_01151), cysM (STH12_01509).

## Further reactions
  3-(Methylthio)propanoyl-CoA => 3-(Methylthio)acryloyl-CoA. 3-(Methylthio)propanoyl-CoA + Acceptor <=> 3-(Methylthio)acryloyl-CoA + Reduced acceptor (R11130, EC 1.3.99.41). Catalysed by 3-(methylsulfanyl)propanoyl-CoA dehydrogenase: mmgC_2 (STH12_01420).
  3'-Phosphoadenylyl sulfate => Adenylyl sulfate. 3'-Phosphoadenylyl sulfate + H2O <=> Adenylyl sulfate + Orthophosphate (R00508, EC 3.1.3.7). Catalysed by 3'(2'), 5'-bisphosphate nucleotidase: cysQ_1 (STH12_01982), cysQ_2 (STH12_03868).
  O-Succinyl-L-homoserine + Hydrogen sulfide => Succinate + L-Homocysteine. O-Succinyl-L-homoserine + Hydrogen sulfide <=> L-Homocysteine + Succinate (R01288, EC 2.5.1.48). Catalysed by cystathionine gamma-synthase: metB_2 (STH12_04231).
  Thiosulfate => Sulfite. Thiosulfate + Cyanide ion <=> Sulfite + Thiocyanate (R01931, EC 2.8.1.1). Catalysed by thiosulfate sulfurtransferase: glpE_2 (STH12_03766).
  Thiosulfate <=> Hydrogen sulfide + Sulfite. Thiosulfate + Menaquinol <=> Sulfite + Hydrogen sulfide + Menaquinone (R10149, EC 1.8.5.5). Catalysed by thiosulfate reductase / polysulfide reductase chain A: psrA (STH12_04225).
  L-Homoserine => O-Succinyl-L-homoserine. Succinyl-CoA + L-Homoserine <=> CoA + O-Succinyl-L-homoserine (R01777, EC 2.3.1.46). Catalysed by homoserine O-succinyltransferase/O-acetyltransferase: metA (STH12_00946).

## Modules complete in this genome
  Cysteine biosynthesis, serine => cysteine (M00021)
  Assimilatory sulfate reduction, sulfate => H2S (M00176)
